MapMan bin: Cytoskeleton organisation > nuclear dynamics > nuclear movement > LINC cytoskeleton-nucleoskeleton-linker complex > inner nuclear envelope component *(SUN1/2)
Species: Solanum tuberosum
Database: MapMan bin assignment (Mercator4 v7, UniTato)
Identifier: 20.4.3.1.1
Parent bin: Cytoskeleton organisation > nuclear dynamics > nuclear movement > LINC cytoskeleton-nucleoskeleton-linker complex

Genes assigned to this bin (1):
- Soltu.DM.01G035950
